Nitrate reduction (assimilation) in Paenibacillus swuensis

Class: Nitrogen metabolism. Proteins placed by automatic annotation (unreviewed entries).

Other members. Genes: SY83_19550 (A0A172TMR6)
